Tetrahydrofolate biosynthesis in Levilactobacillus suantsaii

Class: Cofactor biosynthesis. Proteins placed by automatic annotation (unreviewed entries).

Sub-pathway: 5,6,7,8-tetrahydrofolate from 7,8-dihydrofolate
Step 1 of 1: dihydrofolate reductase (EC 1.5.1.3). Genes: DXH47_02235 (A0A4V1LFJ8)
  (6S)-5,6,7,8-tetrahydrofolate + NADP(+) = 7,8-dihydrofolate + NADPH + H(+) [RHEA:15009]
